MapMan bin: Amino acid metabolism > degradation > branched-chain amino acid > leucine > methylcrotonoyl-CoA carboxylase heterodimer
Species: Dioscorea dumetorum
Database: MapMan bin assignment (PLAZA 5.0)
Identifier: 4.2.7.5.1
Parent bin: Amino acid metabolism > degradation > branched-chain amino acid > leucine
Child terms with annotated genes: Amino acid metabolism > degradation > branched-chain amino acid > leucine > methylcrotonoyl-CoA carboxylase heterodimer > subunit beta (1)

Amino acid metabolism > degradation > branched-chain amino acid > leucine > methylcrotonoyl-CoA carboxylase heterodimer > subunit beta (1):
DDU272G0216
